IMP biosynthesis via de novo pathway in Mesorhizobium sangaii

Class: Purine metabolism. Proteins placed by automatic annotation (unreviewed entries).

Sub-pathway: IMP from 5-formamido-1-(5-phospho-D-ribosyl)imidazole-4-carboxamide
Step 1 of 1: IMP cyclohydrolase (EC 3.5.4.10); phosphoribosylaminoimidazolecarboxamide formyltransferase (EC 2.1.2.3). Genes: purH (HNQ71_002075, A0A841PF19)
  IMP + H2O = 5-formamido-1-(5-phospho-D-ribosyl)imidazole-4-carboxamide [RHEA:18445]
  (6R)-10-formyltetrahydrofolate + 5-amino-1-(5-phospho-beta-D-ribosyl)imidazole-4-carboxamide = 5-formamido-1-(5-phospho-D-ribosyl)imidazole-4-carboxamide + (6S)-5,6,7,8-tetrahydrofolate [RHEA:22192]

Sub-pathway: N(1)-(5-phospho-D-ribosyl)glycinamide from 5-phospho-alpha-D-ribose 1-diphosphate
Step 1 of 2: amidophosphoribosyltransferase (EC 2.4.2.14). Genes: purF (HNQ71_000679, A0A841PHI5)
  5-phospho-beta-D-ribosylamine + L-glutamate + diphosphate = 5-phospho-alpha-D-ribose 1-diphosphate + L-glutamine + H2O [RHEA:14905]
Step 2 of 2: phosphoribosylamine--glycine ligase (EC 6.3.4.13). Genes: purD (HNQ71_000987, A0A841P508)
  5-phospho-beta-D-ribosylamine + glycine + ATP = N(1)-(5-phospho-beta-D-ribosyl)glycinamide + ADP + phosphate + H(+) [RHEA:17453]

Sub-pathway: N(2)-formyl-N(1)-(5-phospho-D-ribosyl)glycinamide from N(1)-(5-phospho-D-ribosyl)glycinamide (10-formyl THF route)
Step 1 of 1: phosphoribosylglycinamide formyltransferase 1 (EC 2.1.2.2). Genes: purN (HNQ71_000594, A0A841PAK4)
  N(1)-(5-phospho-beta-D-ribosyl)glycinamide + (6R)-10-formyltetrahydrofolate = N(2)-formyl-N(1)-(5-phospho-beta-D-ribosyl)glycinamide + (6S)-5,6,7,8-tetrahydrofolate + H(+) [RHEA:15053]

Sub-pathway: 5-amino-1-(5-phospho-D-ribosyl)imidazole from N(2)-formyl-N(1)-(5-phospho-D-ribosyl)glycinamide
Step 1 of 2: phosphoribosylformylglycinamidine synthase (EC 6.3.5.3). Genes: purS (HNQ71_000161, A0A841NWV0), purL (HNQ71_000170, A0A841NX25)
  N(2)-formyl-N(1)-(5-phospho-beta-D-ribosyl)glycinamide + L-glutamine + ATP + H2O = 2-formamido-N(1)-(5-O-phospho-beta-D-ribosyl)acetamidine + L-glutamate + ADP + phosphate + H(+) [RHEA:17129]
Step 1 of 2: phosphoribosylformylglycinamidine synthase (EC 6.3.5.3); glutaminase (EC 3.5.1.2). Genes: purQ (HNQ71_000164, A0A841P994)
  N(2)-formyl-N(1)-(5-phospho-beta-D-ribosyl)glycinamide + L-glutamine + ATP + H2O = 2-formamido-N(1)-(5-O-phospho-beta-D-ribosyl)acetamidine + L-glutamate + ADP + phosphate + H(+) [RHEA:17129]
  L-glutamine + H2O = L-glutamate + NH4(+) [RHEA:15889]
Step 2 of 2: phosphoribosylformylglycinamidine cyclo-ligase (EC 6.3.3.1). Genes: purM (HNQ71_000593, A0A841PDG8)
  2-formamido-N(1)-(5-O-phospho-beta-D-ribosyl)acetamidine + ATP = 5-amino-1-(5-phospho-beta-D-ribosyl)imidazole + ADP + phosphate + H(+) [RHEA:23032]

Sub-pathway: 5-amino-1-(5-phospho-D-ribosyl)imidazole-4-carboxylate from 5-amino-1-(5-phospho-D-ribosyl)imidazole (N5-CAIR route)
Step 1 of 2: 5-(carboxyamino)imidazole ribonucleotide synthase (EC 6.3.4.18). Genes: purK (HNQ71_005288, A0A841PBR6)
  5-amino-1-(5-phospho-beta-D-ribosyl)imidazole + hydrogencarbonate + ATP = 5-carboxyamino-1-(5-phospho-D-ribosyl)imidazole + ADP + phosphate + 2 H(+) [RHEA:19317]
Step 2 of 2: 5-(carboxyamino)imidazole ribonucleotide mutase (EC 5.4.99.18). Genes: purE (HNQ71_005289, A0A841PBK2)
  5-carboxyamino-1-(5-phospho-D-ribosyl)imidazole + H(+) = 5-amino-1-(5-phospho-D-ribosyl)imidazole-4-carboxylate [RHEA:13193]

Sub-pathway: 5-amino-1-(5-phospho-D-ribosyl)imidazole-4-carboxamide from 5-amino-1-(5-phospho-D-ribosyl)imidazole-4-carboxylate
Step 1 of 2: phosphoribosylaminoimidazolesuccinocarboxamide synthase (EC 6.3.2.6). Genes: purC (HNQ71_000160, A0A841NX13), purC (HNQ71_004369, A0A841PD71)
  5-amino-1-(5-phospho-D-ribosyl)imidazole-4-carboxylate + L-aspartate + ATP = (2S)-2-[5-amino-1-(5-phospho-beta-D-ribosyl)imidazole-4-carboxamido]succinate + ADP + phosphate + 2 H(+) [RHEA:22628]
Step 2 of 2: adenylosuccinate lyase (EC 4.3.2.2). Genes: HNQ71_000155 (A0A841P1V1)
  (2S)-2-[5-amino-1-(5-phospho-beta-D-ribosyl)imidazole-4-carboxamido]succinate = 5-amino-1-(5-phospho-beta-D-ribosyl)imidazole-4-carboxamide + fumarate [RHEA:23920]
  N(6)-(1,2-dicarboxyethyl)-AMP = fumarate + AMP [RHEA:16853]
